DNA replication in Vagococcus fessus

Class: Genetic information processing. Proteins placed by automatic annotation (unreviewed entries).

Member: ribonucleoside-diphosphate reductase (EC 1.17.4.1). Genes: CBF31_06945 (A0A430A8J9), CBF31_06940 (A0A430A8Q1)
  a 2'-deoxyribonucleoside 5'-diphosphate + [thioredoxin]-disulfide + H2O = a ribonucleoside 5'-diphosphate + [thioredoxin]-dithiol [RHEA:23252]
